Glycerophospholipid metabolism - Lacticaseibacillus rhamnosus GG
KEGG pathway lrh00564
Organism: Lacticaseibacillus rhamnosus GG (Prokaryotes > Bacteria > Bacilli > Lacticaseibacillus)
The steps and any description are KEGG's general ones. This genome's genes are matched to them by orthology.
Class: Metabolism > Lipid metabolism

[Reactions]
Phosphatidate => CDP-diacylglycerol. CTP + Phosphatidate <=> Diphosphate + CDP-diacylglycerol (R01799, EC 2.7.7.41). Catalysed by phosphatidate cytidylyltransferase: cdsA (LGG_01620).
1,2-Diacyl-sn-glycerol => Phosphatidate. ATP + 1,2-Diacyl-sn-glycerol <=> ADP + Phosphatidate (R02240, EC 2.7.1.107). Catalysed by diacylglycerol kinase (ATP): yerQ (LGG_01021).
sn-Glycero-3-phosphocholine => sn-Glycerol 3-phosphate + Choline. sn-Glycero-3-phosphocholine + H2O <=> Choline + sn-Glycerol 3-phosphate (R01030, EC 3.1.4.46). Catalysed by glycerophosphoryl diester phosphodiesterase: LGG_00799, LGG_01790, glpQ (LGG_02766).
sn-Glycerol 3-phosphate <=> Glycerone phosphate. sn-Glycerol 3-phosphate + NAD+ <=> Glycerone phosphate + NADH + H+ (R00842, EC 1.1.1.94). Catalysed by glycerol-3-phosphate dehydrogenase (NAD(P)+): gpsA (LGG_00919).
1-Acyl-sn-glycerol 3-phosphate => Phosphatidate. Phosphatidate + CoA <=> 1-Acyl-sn-glycerol 3-phosphate + Acyl-CoA (R02241, EC 2.3.1.51). Catalysed by 1-acyl-sn-glycerol-3-phosphate acyltransferase: plsC (LGG_01631).
sn-Glycerol 3-phosphate <=> Glycerone phosphate. sn-Glycerol 3-phosphate + NADP+ <=> Glycerone phosphate + NADPH + H+ (R00844, EC 1.1.1.94). Catalysed by glycerol-3-phosphate dehydrogenase (NAD(P)+): gpsA.
sn-Glycerol 3-phosphate <=> Glycerone phosphate. sn-Glycerol 3-phosphate + Oxygen <=> Glycerone phosphate + Hydrogen peroxide (R00846, EC 1.1.3.21). Catalysed by alpha-glycerophosphate oxidase: glpD (LGG_00643).
sn-Glycerol 3-phosphate => 1-Acyl-sn-glycerol 3-phosphate. Acyl phosphate + sn-Glycerol 3-phosphate <=> 1-Acyl-sn-glycerol 3-phosphate + Orthophosphate (R12241, EC 2.3.1.275). Catalysed by acyl phosphate:glycerol-3-phosphate acyltransferase: yneS (LGG_01418).
sn-Glycero-3-phosphoethanolamine => Ethanolamine + sn-Glycerol 3-phosphate. sn-Glycero-3-phosphoethanolamine + H2O <=> Ethanolamine + sn-Glycerol 3-phosphate (R01470, EC 3.1.4.46). Catalysed by glycerophosphoryl diester phosphodiesterase: LGG_00799, LGG_01790, glpQ.
CDP-diacylglycerol => Phosphatidylglycerophosphate. CDP-diacylglycerol + sn-Glycerol 3-phosphate <=> CMP + Phosphatidylglycerophosphate (R01801, EC 2.7.8.5). Catalysed by CDP-diacylglycerol---glycerol-3-phosphate 3-phosphatidyltransferase: pgsA (LGG_00887).
Phosphatidylglycerophosphate => Phosphatidylglycerol. Phosphatidylglycerophosphate + H2O <=> Phosphatidylglycerol + Orthophosphate (R02029, EC 3.1.3.27). Catalysed by phosphatidylglycerophosphatase: yqeG (LGG_01739).
Phosphatidylglycerol => Cardiolipin. 2 Phosphatidylglycerol <=> Cardiolipin + Glycerol (R07390, EC 2.7.8.-). Catalysed by cardiolipin synthase A/B: cls (LGG_01274), cls (LGG_01469).
